Organism: Capillibacterium thermochitinicola. Proteins placed by automatic annotation (unreviewed entries).

Sub-pathway: ppGpp from GTP
Step 1 of 2: GTP diphosphokinase (EC 2.7.6.5). Genes: G5B42_05685 (A0A8J6HX72)
  GTP + ATP = guanosine 3'-diphosphate 5'-triphosphate + AMP [RHEA:22088]

Pathway: ppGpp biosynthesis (purine metabolism) in Capillibacterium thermochitinicola.
